Isoprenoid biosynthesis in Vogesella XCS3

Genome GCF_020616155.1 (Betaproteobacteria); 11 of 18 orthologous groups present.

- GlpA, Glycerol-3-phosphate dehydrogenase (COG0578; EC 1.1.5.3): LCH97_RS17550 (WP_227302761.1, 508 aa)
- GpsA, Glycerol-3-phosphate dehydrogenase (COG0240; EC 1.1.1.94): LCH97_RS09340 (WP_017508186.1, 331 aa)
- Idi, Isopentenyldiphosphate isomerase (COG1443; EC 5.3.3.2): LCH97_RS15260 (WP_227302436.1, 293 aa)
- LldD, Isopentenyl-diphosphate delta-isomerase (COG1304; EC 5.3.3.2): LCH97_RS08320 (WP_227304998.1, 370 aa)
- Dxr, 1-deoxy-D-xylulose 5-phosphate reductoisomerase (COG0743; EC 1.1.1.267): LCH97_RS04045 (WP_227303521.1, 392 aa)
- IspA, Geranylgeranyl pyrophosphate synthase (COG0142; EC 2.5.1.10): LCH97_RS01485 (WP_227303041.1, 298 aa), LCH97_RS14915 (WP_227302375.1, 323 aa)
- IspD, 2-C-methyl-D-erythritol 4-phosphate cytidylyltransferase (COG1211; EC 2.7.7.60): LCH97_RS07290 (WP_227304532.1, 226 aa)
- IspE, 4-diphosphocytidyl-2-C-methyl-D-erythritol 2-phosphate synthase (COG1947; EC 2.7.1.148): LCH97_RS15320 (WP_227302445.1, 284 aa)
- IspF, 2-C-methyl-D-erythritol 2,4-cyclodiphosphate synthase (COG0245; EC 4.6.1.12): LCH97_RS07285 (WP_147692720.1, 161 aa)
- IspG, 4-hydroxy-3-methylbut-2-enyl diphosphate synthase IspG/GcpE (COG0821; EC 1.17.7.1;EC 1.17.7.3): LCH97_RS07370 (WP_227304568.1, 424 aa)
- IspH, 4-Hydroxy-3-methylbut-2-enyl diphosphate reductase IspH (COG0761; EC 1.17.7.4): LCH97_RS16960 (WP_227302671.1, 314 aa)
Not found in this genome: DAK1 (COG2376), GldA (COG0371), PksG (COG3425), HMG1 (COG1257), ERG12 (COG1577), ERG8 (COG3890), MVD1 (COG3407)
